MapMan bin: DNA damage response > nucleotide excision repair (NER) > global genome nucleotide excision repair (GG-NER)
Species: Solanum lycopersicum
Database: MapMan bin assignment (PLAZA 5.0)
Identifier: 14.6.1
Parent bin: DNA damage response > nucleotide excision repair (NER)
Child terms with annotated genes: DNA damage response > nucleotide excision repair (NER) > global genome nucleotide excision repair (GG-NER) > multifunctional centrin (CEN1/2) (2); DNA damage response > nucleotide excision repair (NER) > global genome nucleotide excision repair (GG-NER) > DNA repair protein (XPC) (1); DNA damage response > nucleotide excision repair (NER) > global genome nucleotide excision repair (GG-NER) > UV-damaged DNA-binding protein (UV-DDB) heterodimer (2)

DNA damage response > nucleotide excision repair (NER) > global genome nucleotide excision repair (GG-NER) > multifunctional centrin (CEN1/2) (2):
- LOC101265816 (caltractin)
- LOC101244728 (caltractin)

DNA damage response > nucleotide excision repair (NER) > global genome nucleotide excision repair (GG-NER) > DNA repair protein (XPC) (1):
LOC101265989

DNA damage response > nucleotide excision repair (NER) > global genome nucleotide excision repair (GG-NER) > UV-damaged DNA-binding protein (UV-DDB) heterodimer (2):
- DDB1 (DNA damage-binding protein 1)
- Solyc09g031610.4
